IMP biosynthesis via salvage pathway in Edaphobacter modestus

Class: Purine metabolism. Proteins placed by automatic annotation (unreviewed entries).

Sub-pathway: IMP from hypoxanthine
Step 1 of 1: hypoxanthine phosphoribosyltransferase (EC 2.4.2.8). Genes: BDD14_5200 (A0A4Q7Z1K6)
  GMP + diphosphate = guanine + 5-phospho-alpha-D-ribose 1-diphosphate [RHEA:25424]
  IMP + diphosphate = hypoxanthine + 5-phospho-alpha-D-ribose 1-diphosphate [RHEA:17973]
